Glycine, serine and threonine metabolism in Halalkalicoccus jeotgali B3
Subsystem of KBase model GCF_000196895.1, a genome-scale metabolic model of Halalkalicoccus jeotgali B3. It holds 19 reactions and 31 genes.
The model file names no subsystems; reactions are grouped by the subsystem or pathway that their identifiers have in BiGG, VMH, KEGG or MetaCyc, so a group may be only a fragment of its pathway.

reaction | equation | compartment | EC | gene rule | PMID
ATP:L-aspartate 4-phosphotransferase | ATP + L-Aspartate <-> ADP + 4-Phospho-L-aspartate | cytosol | 2.7.2.4 | HACJB3_RS00690 | -
L-Aspartate-4-semialdehyde:NADP+ oxidoreductase (phosphorylating) | NADPH + H+ + 4-Phospho-L-aspartate -> NADP + Phosphate + L-Aspartate4-semialdehyde | cytosol | 1.2.1.11 | asd [HACJB3_RS06780] | -
L-Homoserine:NAD+ oxidoreductase | NAD + L-Homoserine <-> NADH + H+ + L-Aspartate4-semialdehyde | cytosol | 1.1.1.3 | HACJB3_RS14685 | -
L-Homoserine:NADP+ oxidoreductase | NADP + L-Homoserine <-> NADPH + H+ + L-Aspartate4-semialdehyde | cytosol | 1.1.1.3 | HACJB3_RS14685 | -
ATP:(R)-glycerate 3-phosphotransferase | ATP + Glycerate <-> ADP + H+ + 3-Phosphoglycerate | cytosol | 2.7.1.31 | HACJB3_RS12170 | -
3-Phospho-D-glycerate:NAD+ 2-oxidoreductase | NAD + 3-Phosphoglycerate <-> NADH + H+ + 3-Phosphonooxypyruvate | cytosol | 1.1.1.95 | HACJB3_RS02605 and ddh [HACJB3_RS17940] and HACJB3_RS03655 and HACJB3_RS15200 and HACJB3_RS06795 and HACJB3_RS13425 and ddh [HACJB3_RS12880] and ddh [HACJB3_RS09450] and serA [HACJB3_RS00930] | -
Aminoacetone:oxygen oxidoreductase(deaminating)(flavin-containing) | H2O + O2 + Aminoacetone -> NH3 + H2O2 + 2-Oxopropanal | cytosol | 1.4.3.21, 1.4.3.4 | HACJB3_RS17570 and HACJB3_RS17670 | -
ATP:L-homoserine O-phosphotransferase | ATP + L-Homoserine <-> ADP + H+ + O-Phospho-L-homoserine | cytosol | 2.7.1.39 | HACJB3_RS05975 | -
O-phospho-L-homoserine phosphate-lyase (adding water;L-threonine-forming) | H2O + O-Phospho-L-homoserine -> Phosphate + L-Threonine | cytosol | 4.2.3.1, 4.2.99.2 | HACJB3_RS11735 and HACJB3_RS01485 and thrC [HACJB3_RS00940] and thrC [HACJB3_RS06615] | -
L-threonine ammonia-lyase (2-oxobutanoate-forming) | L-Threonine -> NH3 + 2-Oxobutyrate | cytosol | 4.3.1.19 | (ilvA [HACJB3_RS09900] and ilvA [HACJB3_RS01515]) or ilvA [HACJB3_RS03630] | -
L-threonine acetaldehyde-lyase (glycine-forming) | L-Threonine <-> Glycine + Acetaldehyde | cytosol | 4.1.2.5 | HACJB3_RS01020 | -
5,10-Methylenetetrahydrofolate:glycine hydroxymethyltransferase | H2O + Glycine + 5-10-Methylenetetrahydrofolate <-> L-Serine + Tetrahydrofolate | cytosol | 2.1.2.1 | glyA [HACJB3_RS08690] | -
L-Serine:pyruvate aminotransferase | Pyruvate + L-Serine <-> L-Alanine + Hydroxypyruvate | cytosol | 2.6.1.51 | HACJB3_RS03200 | -
L-serine hydro-lyase [adding 1-C-(indol-3-yl)glycerol 3-phosphate; L-tryptophan and glyceraldehyde-3-phosphate-forming] | L-Serine + Indoleglycerol phosphate -> H2O + L-Tryptophan + Glyceraldehyde3-phosphate | cytosol | 4.2.1.20 | trpB [HACJB3_RS00010] and trpA [HACJB3_RS13820] and trpB [HACJB3_RS13815] | -
S-aminomethyldihydrolipoylprotein:(6S)-tetrahydrofolate aminomethyltransferase (ammonia-forming) | Tetrahydrofolate + S-Aminomethyldihydrolipoylprotein -> NH3 + 5-10-Methylenetetrahydrofolate + Dihydrolipolprotein | cytosol | 2.1.2.10 | gcvH [HACJB3_RS06530] and gcvT [HACJB3_RS06525] | -
dihydrolipoylprotein:NAD+ oxidoreductase | NAD + Dihydrolipolprotein <-> NADH + H+ + Lipoylprotein | cytosol | 1.8.1.4 | HACJB3_RS13905 or gcvH [HACJB3_RS06530] or (gcvH [HACJB3_RS06530] and gcvPB [HACJB3_RS06540] and gcvPA [HACJB3_RS06535]) | -
glycine:lipoylprotein oxidoreductase (decarboxylating and acceptor-aminomethylating) | Glycine + H+ + Lipoylprotein -> CO2 + S-Aminomethyldihydrolipoylprotein | cytosol | 1.4.4.2 | gcvPB [HACJB3_RS06540] or gcvPA [HACJB3_RS06535] | -
O-phospho-L-serine phosphohydrolase | H2O + phosphoserine -> Phosphate + L-Serine | cytosol | 3.1.3.3 | HACJB3_RS12295 and serB [HACJB3_RS00920] | -
L-cystathionine cysteine-lyase (deaminating; 2-oxobutanoate-forming) | H2O + Cystathionine -> NH3 + L-Cysteine + 2-Oxobutyrate | cytosol | 4.4.1.1 | HACJB3_RS08280 | -

Genes: HACJB3_RS13905, gcvH, gcvPB, gcvPA, HACJB3_RS00690, HACJB3_RS12170, glyA, HACJB3_RS17570, HACJB3_RS17670, HACJB3_RS14685, asd, ilvA, HACJB3_RS03200, HACJB3_RS05975, HACJB3_RS12295, serB, HACJB3_RS11735, HACJB3_RS01485, thrC, HACJB3_RS02605, ddh, HACJB3_RS03655, HACJB3_RS15200, HACJB3_RS06795, HACJB3_RS13425, serA, gcvT, HACJB3_RS08280, HACJB3_RS01020, trpB, trpA